# Glutathione metabolism - Chryseobacterium joostei
KEGG pathway cjt00480
Organism: Chryseobacterium joostei (Prokaryotes > Bacteria > Bacteroidota > Chryseobacterium)
Derived from the reference map by orthology, which does not show that the pathway is active here.
Class: Metabolism > Metabolism of other amino acids

[Reactions]
- L-Glutamate => gamma-L-Glutamyl-L-cysteine. ATP + L-Glutamate + L-Cysteine <=> ADP + Orthophosphate + gamma-L-Glutamyl-L-cysteine (R00894, EC 6.3.2.2). Catalysed by glutamate---cysteine ligase / carboxylate-amine ligase: EG359_04270.
- Glutathione => Glutathione disulfide. Hydrogen peroxide + 2 Glutathione <=> Glutathione disulfide + 2 H2O (R00274, EC 1.11.1.9). Catalysed by glutathione peroxidase: EG359_03770.
- Glutathione => Cys-Gly + L-Glutamate. Glutathione + H2O <=> Cys-Gly + L-Glutamate (R00494, EC 3.4.19.13). Catalysed by gamma-glutamyltranspeptidase / glutathione hydrolase: ggt (EG359_22185).
- Cys-Gly => Glycine + L-Cysteine. Cys-Gly + H2O <=> L-Cysteine + Glycine (R00899, EC 3.4.11.1, 3.4.11.2, 3.4.13.-). Catalysed by leucyl aminopeptidase: EG359_04250; aminopeptidase N: EG359_00915, EG359_08530; dipeptidase D: EG359_19550.
- Glutathione + L-Amino acid => (5-L-Glutamyl)-L-amino acid + Cys-Gly. Glutathione + L-Amino acid <=> Cys-Gly + (5-L-Glutamyl)-L-amino acid (R01262, EC 2.3.2.2). Catalysed by gamma-glutamyltranspeptidase / glutathione hydrolase: ggt.
- R-S-Glutathione => R-S-Cysteinylglycine + L-Glutamate. R-S-Glutathione + H2O <=> R-S-Cysteinylglycine + L-Glutamate (R03916, EC 2.3.2.2). Catalysed by gamma-glutamyltranspeptidase / glutathione hydrolase: ggt.
- R-S-Cysteinylglycine => S-Substituted L-cysteine + Glycine. R-S-Cysteinylglycine + H2O <=> S-Substituted L-cysteine + Glycine (R04951, EC 3.4.11.1, 3.4.11.2, 3.4.13.-). Catalysed by leucyl aminopeptidase: EG359_04250; aminopeptidase N: EG359_00915, EG359_08530; dipeptidase D: EG359_19550.
- NADP+ => NADPH. Isocitrate + NADP+ <=> 2-Oxoglutarate + CO2 + NADPH + H+ (R00267, EC 1.1.1.42). Catalysed by isocitrate dehydrogenase: EG359_05290.
- Putrescine => Spermidine. S-Adenosylmethioninamine + Putrescine <=> 5'-Methylthioadenosine + Spermidine (R01920, EC 2.5.1.16). Catalysed by spermidine synthase: EG359_17040.
- Cadaverine => Aminopropylcadaverine. S-Adenosylmethioninamine + Cadaverine <=> 5'-Methylthioadenosine + Aminopropylcadaverine (R08359, EC 2.5.1.16). Catalysed by spermidine synthase: EG359_17040.

[Compounds on the reference map, across all species]
NADPH; NADP+; Acetyl-CoA; L-Glutamate; Glycine; Glutathione; Ascorbate; L-Ornithine; L-Cysteine; Glutathione disulfide; Putrescine; L-Amino acid; Spermidine; gamma-L-Glutamyl-L-cysteine; Spermine; RX; Cys-Gly; Cadaverine; 5-Oxoproline; Trypanothione; R-S-Glutathione; Trypanothione disulfide; Bis-gamma-glutamylcystine; (5-L-Glutamyl)-L-amino acid; Dehydroascorbate; S-Substituted L-cysteine; S-Substituted N-acetyl-L-cysteine; R-S-Cysteinylglycine; Glutathionylspermidine; Glutathionylspermine; Bis(glutathionyl)spermine; Bis(glutathionyl)spermine disulfide; Aminopropylcadaverine; Glutathionylaminopropylcadaverine; Homotrypanothione; Homotrypanothione disulfide; Tryparedoxin; Tryparedoxin disulfide

[Related pathways]
- Arginine biosynthesis; Alanine, aspartate and glutamate metabolism; Cysteine and methionine metabolism; Taurine and hypotaurine metabolism; Cyanoamino acid metabolism
